DNA damage response > nucleotide excision repair (NER) > multi-functional TFIIh complex > core module > subunit TFB2
Ananas comosus, MapMan bin assignment (PLAZA 5.0)

Identifier: 14.6.3.2.5
Parent bin: DNA damage response > nucleotide excision repair (NER) > multi-functional TFIIh complex > core module

Genes assigned to this bin (1):
- LOC109727538 (RNA polymerase II transcription factor B subunit 2)
